Organism: Gorilla gorilla gorilla. Proteins placed by automatic annotation (unreviewed entries).

Sub-pathway: 7,8-dihydroneopterin triphosphate from GTP
Step 1 of 1: GTP cyclohydrolase I (EC 3.5.4.16). Genes: GCH1 (G3R664)
  GTP + H2O = 7,8-dihydroneopterin 3'-triphosphate + formate + H(+) [RHEA:17473]

Pathway: 7,8-dihydroneopterin triphosphate biosynthesis (cofactor biosynthesis) in Gorilla gorilla gorilla.
